One subsystem of EMBL GEMs Roseimaritima ulvae DSM 25454, a genome-scale metabolic model of Roseimaritima ulvae DSM 25454: 105 reactions and 32 genes.
The model file names no subsystems; reactions are grouped by the subsystem or pathway that their identifiers have in BiGG, VMH, KEGG or MetaCyc, so a group may be only a fragment of its pathway.

1. 1,2 diacylglycerol transport via flipping (periplasm to cytoplasm, n-C12:0)
   1,2-Diacyl-sn-glycerol (didodecanoyl, n-C12:0) [periplasm] → 1,2-Diacyl-sn-glycerol (didodecanoyl, n-C12:0) [cytosol]

2. 1,2 diacylglycerol transport via flipping (periplasm to cytoplasm, n-C14:0)
   1,2-Diacyl-sn-glycerol (ditetradecanoyl, n-C14:0) [periplasm] → 1,2-Diacyl-sn-glycerol (ditetradecanoyl, n-C14:0) [cytosol]

3. 1,2 diacylglycerol transport via flipping (periplasm to cytoplasm, n-C14:1)
   1,2-Diacyl-sn-glycerol (ditetradec-7-enoyl, n-C14:1) [periplasm] → 1,2-Diacyl-sn-glycerol (ditetradec-7-enoyl, n-C14:1) [cytosol]

4. 1,2 diacylglycerol transport via flipping (periplasm to cytoplasm, n-C16:0)
   1,2-Diacyl-sn-glycerol (dihexadecanoyl, n-C16:0) [periplasm] → 1,2-Diacyl-sn-glycerol (dihexadecanoyl, n-C16:0) [cytosol]

5. 1,2 diacylglycerol transport via flipping (periplasm to cytoplasm, n-C16:1)
   1,2-Diacyl-sn-glycerol (dihexadec-9-enoyl, n-C16:1) [periplasm] → 1,2-Diacyl-sn-glycerol (dihexadec-9-enoyl, n-C16:1) [cytosol]

6. 1,2 diacylglycerol transport via flipping (periplasm to cytoplasm, n-C18:0)
   1,2-Diacyl-sn-glycerol (dioctadecanoyl, n-C18:0) [periplasm] → 1,2-Diacyl-sn-glycerol (dioctadecanoyl, n-C18:0) [cytosol]

7. 1,2 diacylglycerol transport via flipping (periplasm to cytoplasm, n-C18:1)
   1,2-Diacyl-sn-glycerol (dioctadec-11-enoyl, n-C18:1) [periplasm] → 1,2-Diacyl-sn-glycerol (dioctadec-11-enoyl, n-C18:1) [cytosol]

8. 2-Acyl-sn-glycero-3-phosphoethanolamine (n-C12:0) transporter via facilitated diffusion (periplasm)
   2-Acyl-sn-glycero-3-phosphoethanolamine (n-C12:0) [periplasm] → 2-Acyl-sn-glycero-3-phosphoethanolamine (n-C12:0) [cytosol]

9. 2-Acyl-sn-glycero-3-phosphoethanolamine (n-C14:0) transporter via facilitated diffusion (periplasm)
   2-Acyl-sn-glycero-3-phosphoethanolamine (n-C14:0) [periplasm] → 2-Acyl-sn-glycero-3-phosphoethanolamine (n-C14:0) [cytosol]

10. 2-Acyl-sn-glycero-3-phosphoethanolamine (n-C14:1) transporter via facilitated diffusion (periplasm)
   2-Acyl-sn-glycero-3-phosphoethanolamine (n-C14:1) [periplasm] → 2-Acyl-sn-glycero-3-phosphoethanolamine (n-C14:1) [cytosol]

11. 2-Acyl-sn-glycero-3-phosphoethanolamine (n-C16:1) transporter via facilitated diffusion (periplasm)
   2-Acyl-sn-glycero-3-phosphoethanolamine (n-C16:1) [periplasm] → 2-Acyl-sn-glycero-3-phosphoethanolamine (n-C16:1) [cytosol]

12. 2-Acyl-sn-glycero-3-phosphoethanolamine (n-C18:0) transporter via facilitated diffusion (periplasm)
   2-Acyl-sn-glycero-3-phosphoethanolamine (n-C18:0) [periplasm] → 2-Acyl-sn-glycero-3-phosphoethanolamine (n-C18:0) [cytosol]

13. 2-Acyl-sn-glycero-3-phosphoethanolamine (n-C18:1) transporter via facilitated diffusion (periplasm)
   2-Acyl-sn-glycero-3-phosphoethanolamine (n-C18:1) [periplasm] → 2-Acyl-sn-glycero-3-phosphoethanolamine (n-C18:1) [cytosol]

14. 2-Acyl-sn-glycero-3-phosphoglycerol (n-C12:0) transporter via facilitated diffusion (periplasm)
   2-Acyl-sn-glycero-3-phosphoglycerol (n-C12:0) [periplasm] → 2-Acyl-sn-glycero-3-phosphoglycerol (n-C12:0) [cytosol]

15. 2-Acyl-sn-glycero-3-phosphoglycerol (n-C14:0) transporter via facilitated diffusion (periplasm)
   2-Acyl-sn-glycero-3-phosphoglycerol (n-C14:0) [periplasm] → 2-Acyl-sn-glycero-3-phosphoglycerol (n-C14:0) [cytosol]

16. 2-Acyl-sn-glycero-3-phosphoglycerol (n-C14:1) transporter via facilitated diffusion (periplasm)
   2-Acyl-sn-glycero-3-phosphoglycerol (n-C14:1) [periplasm] → 2-Acyl-sn-glycero-3-phosphoglycerol (n-C14:1) [cytosol]

17. 2-Acyl-sn-glycero-3-phosphoglycerol (n-C16:0) transporter via facilitated diffusion (periplasm)
   2-Acyl-sn-glycero-3-phosphoglycerol (n-C16:0) [periplasm] → 2-Acyl-sn-glycero-3-phosphoglycerol (n-C16:0) [cytosol]

18. 2-Acyl-sn-glycero-3-phosphoglycerol (n-C16:1) transporter via facilitated diffusion (periplasm)
   2-Acyl-sn-glycero-3-phosphoglycerol (n-C16:1) [periplasm] → 2-Acyl-sn-glycero-3-phosphoglycerol (n-C16:1) [cytosol]

19. 2-Acyl-sn-glycero-3-phosphoglycerol (n-C18:0) transporter via facilitated diffusion (periplasm)
   2-Acyl-sn-glycero-3-phosphoglycerol (n-C18:0) [periplasm] → 2-Acyl-sn-glycero-3-phosphoglycerol (n-C18:0) [cytosol]

20. 2-Acyl-sn-glycero-3-phosphoglycerol (n-C18:1) transporter via facilitated diffusion (periplasm)
   2-Acyl-sn-glycero-3-phosphoglycerol (n-C18:1) [periplasm] → 2-Acyl-sn-glycero-3-phosphoglycerol (n-C18:1) [cytosol]

21. 2DHGLCNkt tpp
   H+ [periplasm] + 2-Dehydro-D-gluconate [periplasm] → H+ [cytosol] + 2-Dehydro-D-gluconate [cytosol]

22. 4 hydroxyphenylacetate transport in via proton symport periplasm
   H+ [periplasm] + 4-Hydroxyphenylacetate [periplasm] → H+ [cytosol] + 4-Hydroxyphenylacetate [cytosol]
   Genes: WP_068135389.1

23. Acetate reversible transport via proton symport (periplasm)
   Acetate [periplasm] + H+ [periplasm] ⇌ Acetate [cytosol] + H+ [cytosol]
   Genes: WP_068139287.1

24. Na+/Acetate symport (periplasm)
   Acetate [periplasm] + Sodium [periplasm] ⇌ Acetate [cytosol] + Sodium [cytosol]
   Genes: WP_068139287.1

25. Arsenite transporter via sodium antiport (periplasm)
   Arsenite [cytosol] + Sodium [periplasm] → Sodium [cytosol] + Arsenite [periplasm]
   Genes: WP_084426266.1

26. Arsenite efflux via ATP hydrolysis (periplasm), EC 3.6.3.16
   Arsenite [cytosol] + ATP [cytosol] + H2O [cytosol] → ADP [cytosol] + H+ [cytosol] + Phosphate [cytosol] + Arsenite [periplasm]
   Genes: WP_068133115.1

27. Butanol transport via proton symport (periplasm)
   H+ [periplasm] + Butanol [periplasm] ⇌ H+ [cytosol] + Butanol [cytosol]

28. Butanesulfonate transport via ABC system (periplasm)
   ATP [cytosol] + H2O [cytosol] + Butanesulfonate [periplasm] → ADP [cytosol] + Butanesulfonate [cytosol] + H+ [cytosol] + Phosphate [cytosol]

29. Butyrate transport via proton symport, reversible (periplasm)
   Butyrate (n-C4:0) [periplasm] + H+ [periplasm] ⇌ Butyrate (n-C4:0) [cytosol] + H+ [cytosol]
   Genes: WP_068139287.1

30. Butyrate transport via sodium symport (periplasm)
   Butyrate (n-C4:0) [periplasm] + Sodium [periplasm] → Butyrate (n-C4:0) [cytosol] + Sodium [cytosol]
   Genes: WP_068139287.1

31. Cadmium (Cd+2) transport out via proton antiport (periplasm)
   Cadmium [cytosol] + H+ [periplasm] + Potassium [periplasm] → H+ [cytosol] + Potassium [cytosol] + Cadmium [periplasm]
   Genes: (WP_068132795.1 and WP_068133612.1 and WP_068133705.1 and WP_068136209.1) or (WP_068132795.1 and WP_068133637.1 and WP_068133640.1 and WP_084426901.1)

32. CO2 transporter via diffusion (periplasm)
   CO2 [periplasm] ⇌ CO2 [cytosol]
   Genes: none (spontaneous)

33. Cobalt transport out via proton antiporter (periplasm)
   Co2+ [cytosol] + H+ [periplasm] + Potassium [periplasm] → H+ [cytosol] + Potassium [cytosol] + Co2+ [periplasm]
   Genes: (WP_068132795.1 and WP_068133612.1 and WP_068133705.1 and WP_068136209.1) or (WP_068132795.1 and WP_068133637.1 and WP_068133640.1 and WP_084426901.1)

34. P-cresol transport out via proton antiport (periplasm)
   P-Cresol [cytosol] + H+ [periplasm] → H+ [cytosol] + P-Cresol [periplasm]

35. Ethanesulfonate transport via ABC system (periplasm)
   ATP [cytosol] + H2O [cytosol] + Ethanesulfonate [periplasm] → ADP [cytosol] + Ethanesulfonate [cytosol] + H+ [cytosol] + Phosphate [cytosol]

36. Ethanol reversible transport via diffusion (periplasm)
   Ethanol [periplasm] ⇌ Ethanol [cytosol]
   Genes: none (spontaneous)

37. Iron (III) transport via ABC system (GTP) (periplasm)
   GTP [cytosol] + H2O [cytosol] + Fe3+ [periplasm] → Fe3+ [cytosol] + GDP [cytosol] + H+ [cytosol] + Phosphate [cytosol]
   Genes: WP_068132337.1

38. Formate transport via diffusion (cytoplasm to periplasm)
   Formate [cytosol] → Formate [periplasm]

39. D-galactose transport in via proton symport (periplasm)
   D-Galactose [periplasm] + H+ [periplasm] → D-Galactose [cytosol] + H+ [cytosol]

40. D-galacturonate transport via proton symport, reversible (periplasm)
   D-Galacturonate [periplasm] + H+ [periplasm] ⇌ D-Galacturonate [cytosol] + H+ [cytosol]
   Genes: WP_068142207.1

41. D-gluconate transport via proton symport, reversible (periplasm)
   D-Gluconate [periplasm] + H+ [periplasm] ⇌ D-Gluconate [cytosol] + H+ [cytosol]
   Genes: WP_068141614.1 or WP_084427824.1

42. D-glucuronate transport via proton symport, reversible (periplasm)
   D-Glucuronate [periplasm] + H+ [periplasm] ⇌ D-Glucuronate [cytosol] + H+ [cytosol]
   Genes: WP_068142207.1

43. Na+/glutamate symport (periplasm)
   L-Glutamate [periplasm] + Sodium [periplasm] → L-Glutamate [cytosol] + Sodium [cytosol]
   Genes: WP_068139148.1

44. Glycolate transport via proton symport, reversible (periplasm)
   Glycolate [periplasm] + H+ [periplasm] ⇌ Glycolate [cytosol] + H+ [cytosol]
   Genes: WP_068131284.1

45. Glycolate transport via sodium symport (periplasm)
   Glycolate [periplasm] + Sodium [periplasm] → Glycolate [cytosol] + Sodium [cytosol]
   Genes: WP_068139287.1

46. Glycerol transport via channel (periplasm)
   Glycerol [cytosol] ⇌ Glycerol [periplasm]
   Genes: none (spontaneous)

47. H2O transport via diffusion (periplasm)
   H2O [periplasm] ⇌ H2O [cytosol]
   Genes: none (spontaneous)

48. Hexanoate transport via proton symport, reversible (periplasm)
   H+ [periplasm] + Hexanoate (n-C6:0) [periplasm] ⇌ H+ [cytosol] + Hexanoate (n-C6:0) [cytosol]

49. Na+/myo-inositol symporter (periplasm)
   Myo-Inositol [periplasm] + Sodium [periplasm] → Myo-Inositol [cytosol] + Sodium [cytosol]
   Genes: WP_084426662.1

50. Isethionate transport via ABC system (periplasm)
   ATP [cytosol] + H2O [cytosol] + Isethionic acid [periplasm] → ADP [cytosol] + H+ [cytosol] + Isethionic acid [cytosol] + Phosphate [cytosol]

51. KDO(2)-lipid IV A transport via ABC system (periplasm)
   ATP [cytosol] + H2O [cytosol] + KDO(2)-lipid IV(A) [cytosol] → ADP [cytosol] + H+ [cytosol] + Phosphate [cytosol] + KDO(2)-lipid IV(A) [periplasm]
   Genes: WP_068142137.1

52. L-alanyl-D-glutamate transport in via proton symport (periplasm)
   L-alanine-D-glutamate [periplasm] + H+ [periplasm] → L-alanine-D-glutamate [cytosol] + H+ [cytosol]
   Genes: WP_068138202.1

53. Methanol reversible transport via diffusion (periplasm)
   Methanol [periplasm] ⇌ Methanol [cytosol]
   Genes: none (spontaneous)

54. Manganese (Mn+2) transport in via proton symport (periplasm)
   H+ [periplasm] + Mn2+ [periplasm] → H+ [cytosol] + Mn2+ [cytosol]
   Genes: WP_068129959.1 or WP_084428332.1

55. Methanesulfonate transport via ABC system (periplasm)
   ATP [cytosol] + H2O [cytosol] + Methanesulfonate [periplasm] → ADP [cytosol] + H+ [cytosol] + Methanesulfonate [cytosol] + Phosphate [cytosol]

56. Nickel transport out via antiport (periplasm)
   Nickel [cytosol] + H+ [periplasm] + Potassium [periplasm] → H+ [cytosol] + Potassium [cytosol] + Nickel [periplasm]
   Genes: (WP_068132795.1 and WP_068133612.1 and WP_068133705.1 and WP_068136209.1) or (WP_068132795.1 and WP_068133637.1 and WP_068133640.1 and WP_084426901.1)

57. Phosphatidate transport via ABC system (n-C12:0, periplasm)
   ATP [cytosol] + H2O [cytosol] + 1,2-didodecanoyl-sn-glycerol 3-phosphate [cytosol] → ADP [cytosol] + H+ [cytosol] + Phosphate [cytosol] + 1,2-didodecanoyl-sn-glycerol 3-phosphate [periplasm]
   Genes: WP_068142137.1

58. Phosphatidate transport via ABC system (n-C14:1, periplasm)
   ATP [cytosol] + H2O [cytosol] + 1,2-ditetradec-7-enoyl-sn-glycerol 3-phosphate [cytosol] → ADP [cytosol] + H+ [cytosol] + Phosphate [cytosol] + 1,2-ditetradec-7-enoyl-sn-glycerol 3-phosphate [periplasm]
   Genes: WP_068142137.1

59. Phosphatidate transport via ABC system (n-C16:0, periplasm)
   ATP [cytosol] + H2O [cytosol] + 1,2-dihexadecanoyl-sn-glycerol 3-phosphate [cytosol] → ADP [cytosol] + H+ [cytosol] + Phosphate [cytosol] + 1,2-dihexadecanoyl-sn-glycerol 3-phosphate [periplasm]
   Genes: WP_068142137.1

60. Phosphatidate transport via ABC system (n-C16:1, periplasm)
   ATP [cytosol] + H2O [cytosol] + 1,2-dihexadec-9-enoyl-sn-glycerol 3-phosphate [cytosol] → ADP [cytosol] + H+ [cytosol] + Phosphate [cytosol] + 1,2-dihexadec-9-enoyl-sn-glycerol 3-phosphate [periplasm]
   Genes: WP_068142137.1

61. Phosphatidate transport via ABC system (n-C18:0, periplasm)
   ATP [cytosol] + H2O [cytosol] + 1,2-dioctadecanoyl-sn-glycerol 3-phosphate [cytosol] → ADP [cytosol] + H+ [cytosol] + Phosphate [cytosol] + 1,2-dioctadecanoyl-sn-glycerol 3-phosphate [periplasm]
   Genes: WP_068142137.1

62. Phosphatidate transport via ABC system (n-C18:1, periplasm)
   ATP [cytosol] + H2O [cytosol] + 1,2-dioctadec-11-enoyl-sn-glycerol 3-phosphate [cytosol] → ADP [cytosol] + H+ [cytosol] + Phosphate [cytosol] + 1,2-dioctadec-11-enoyl-sn-glycerol 3-phosphate [periplasm]
   Genes: WP_068142137.1

63. Phenylacetic acid transport via sodium symport MSF
   Sodium [periplasm] + Phenylacetic acid [periplasm] ⇌ Sodium [cytosol] + Phenylacetic acid [cytosol]
   Genes: WP_068139287.1

64. Phosphatidylethanolamine transport via ABC system (n-C12:0, periplasm)
   ATP [cytosol] + H2O [cytosol] + Phosphatidylethanolamine (didodecanoyl, n-C12:0) [cytosol] → ADP [cytosol] + H+ [cytosol] + Phosphate [cytosol] + Phosphatidylethanolamine (didodecanoyl, n-C12:0) [periplasm]
   Genes: WP_068137937.1 or WP_068142137.1

65. Phosphatidylethanolamine transport via ABC system (n-C14:0, periplasm)
   ATP [cytosol] + H2O [cytosol] + Phosphatidylethanolamine (ditetradecanoyl, n-C14:0) [cytosol] → ADP [cytosol] + H+ [cytosol] + Phosphate [cytosol] + Phosphatidylethanolamine (ditetradecanoyl, n-C14:0) [periplasm]
   Genes: WP_068142137.1

66. Phosphatidylethanolamine transport via ABC system (n-C14:1, periplasm)
   ATP [cytosol] + H2O [cytosol] + Phosphatidylethanolamine (ditetradec-7-enoyl, n-C14:1) [cytosol] → ADP [cytosol] + H+ [cytosol] + Phosphate [cytosol] + Phosphatidylethanolamine (ditetradec-7-enoyl, n-C14:1) [periplasm]
   Genes: WP_068142137.1

67. Phosphatidylethanolamine transport via ABC system (n-C16:0, periplasm)
   ATP [cytosol] + H2O [cytosol] + Phosphatidylethanolamine (dihexadecanoyl, n-C16:0) [cytosol] → ADP [cytosol] + H+ [cytosol] + Phosphate [cytosol] + Phosphatidylethanolamine (dihexadecanoyl, n-C16:0) [periplasm]
   Genes: WP_068137937.1 or WP_068142137.1

68. Phosphatidylethanolamine transport via ABC system (n-C16:1, periplasm)
   ATP [cytosol] + H2O [cytosol] + Phosphatidylethanolamine (dihexadec-9enoyl, n-C16:1) [cytosol] → ADP [cytosol] + H+ [cytosol] + Phosphate [cytosol] + Phosphatidylethanolamine (dihexadec-9enoyl, n-C16:1) [periplasm]
   Genes: WP_068137937.1 or WP_068142137.1

69. Phosphatidylethanolamine transport via ABC system (n-C18:0, periplasm)
   ATP [cytosol] + H2O [cytosol] + Phosphatidylethanolamine (dioctadecanoyl, n-C18:0) [cytosol] → ADP [cytosol] + H+ [cytosol] + Phosphate [cytosol] + Phosphatidylethanolamine (dioctadecanoyl, n-C18:0) [periplasm]
   Genes: WP_068137937.1 or WP_068142137.1

70. Phosphatidylethanolamine transport via ABC system (n-C18:1, periplasm)
   ATP [cytosol] + H2O [cytosol] + Phosphatidylethanolamine (dioctadec-11-enoyl, n-C18:1) [cytosol] → ADP [cytosol] + H+ [cytosol] + Phosphate [cytosol] + Phosphatidylethanolamine (dioctadec-11-enoyl, n-C18:1) [periplasm]
   Genes: WP_068137937.1 or WP_068142137.1

71. Phosphatidylglycerol transport via ABC system (n-C12:0, periplasm)
   ATP [cytosol] + H2O [cytosol] + Phosphatidylglycerol (didodecanoyl, n-C12:0) [cytosol] → ADP [cytosol] + H+ [cytosol] + Phosphate [cytosol] + Phosphatidylglycerol (didodecanoyl, n-C12:0) [periplasm]
   Genes: WP_068142137.1

72. Phosphatidylglycerol transport via ABC system (n-C14:0, periplasm)
   ATP [cytosol] + H2O [cytosol] + Phosphatidylglycerol (ditetradecanoyl, n-C14:0) [cytosol] → ADP [cytosol] + H+ [cytosol] + Phosphate [cytosol] + Phosphatidylglycerol (ditetradecanoyl, n-C14:0) [periplasm]
   Genes: WP_068142137.1

73. Phosphatidylglycerol transport via ABC system (n-C14:1, periplasm)
   ATP [cytosol] + H2O [cytosol] + Phosphatidylglycerol (ditetradec-7-enoyl, n-C14:1) [cytosol] → ADP [cytosol] + H+ [cytosol] + Phosphate [cytosol] + Phosphatidylglycerol (ditetradec-7-enoyl, n-C14:1) [periplasm]
   Genes: WP_068142137.1

74. Phosphatidylglycerol transport via ABC system (n-C16:0, periplasm)
   ATP [cytosol] + H2O [cytosol] + Phosphatidylglycerol (dihexadecanoyl, n-C16:0) [cytosol] → ADP [cytosol] + H+ [cytosol] + Phosphate [cytosol] + Phosphatidylglycerol (dihexadecanoyl, n-C16:0) [periplasm]
   Genes: WP_068142137.1

75. Phosphatidylglycerol transport via ABC system (n-C16:1, periplasm)
   ATP [cytosol] + H2O [cytosol] + Phosphatidylglycerol (dihexadec-9-enoyl, n-C16:1) [cytosol] → ADP [cytosol] + H+ [cytosol] + Phosphate [cytosol] + Phosphatidylglycerol (dihexadec-9-enoyl, n-C16:1) [periplasm]
   Genes: WP_068142137.1

76. Phosphatidylglycerol transport via ABC system (n-C18:0, periplasm)
   ATP [cytosol] + H2O [cytosol] + Phosphatidylglycerol (dioctadecanoyl, n-C18:0) [cytosol] → ADP [cytosol] + H+ [cytosol] + Phosphate [cytosol] + Phosphatidylglycerol (dioctadecanoyl, n-C18:0) [periplasm]
   Genes: WP_068142137.1

77. Phosphatidylglycerol transport via ABC system (n-C18:1, periplasm)
   ATP [cytosol] + H2O [cytosol] + Phosphatidylglycerol (dioctadec-11-enoyl, n-C18:1) [cytosol] → ADP [cytosol] + H+ [cytosol] + Phosphate [cytosol] + Phosphatidylglycerol (dioctadec-11-enoyl, n-C18:1) [periplasm]
   Genes: WP_068142137.1

78. Phosphatidylglycerophosphate transport via ABC system (n-C12:0, periplasm)
   ATP [cytosol] + H2O [cytosol] + Phosphatidylglycerophosphate (didodecanoyl, n-C12:0) [cytosol] → ADP [cytosol] + H+ [cytosol] + Phosphate [cytosol] + Phosphatidylglycerophosphate (didodecanoyl, n-C12:0) [periplasm]
   Genes: WP_068137937.1 or WP_068142137.1

79. Phosphatidylglycerophosphate transport via ABC system (n-C14:0, periplasm)
   ATP [cytosol] + H2O [cytosol] + Phosphatidylglycerophosphate (ditetradecanoyl, n-C14:0) [cytosol] → ADP [cytosol] + H+ [cytosol] + Phosphate [cytosol] + Phosphatidylglycerophosphate (ditetradecanoyl, n-C14:0) [periplasm]
   Genes: WP_068142137.1

80. Phosphatidylglycerophosphate transport via ABC system (n-C14:1, periplasm)
   ATP [cytosol] + H2O [cytosol] + Phosphatidylglycerophosphate (ditetradec-7-enoyl, n-C14:1) [cytosol] → ADP [cytosol] + H+ [cytosol] + Phosphate [cytosol] + Phosphatidylglycerophosphate (ditetradec-7-enoyl, n-C14:1) [periplasm]
   Genes: WP_068142137.1

81. Phosphatidylglycerophosphate transport via ABC system (n-C16:0, periplasm)
   ATP [cytosol] + H2O [cytosol] + Phosphatidylglycerophosphate (dihexadecanoyl, n-C16:0) [cytosol] → ADP [cytosol] + H+ [cytosol] + Phosphate [cytosol] + Phosphatidylglycerophosphate (dihexadecanoyl, n-C16:0) [periplasm]
   Genes: WP_068137937.1 or WP_068142137.1

82. Phosphatidylglycerophosphate transport via ABC system (n-C16:1, periplasm)
   ATP [cytosol] + H2O [cytosol] + Phosphatidylglycerophosphate (dihexadec-9-enoyl, n-C16:1) [cytosol] → ADP [cytosol] + H+ [cytosol] + Phosphate [cytosol] + Phosphatidylglycerophosphate (dihexadec-9-enoyl, n-C16:1) [periplasm]
   Genes: WP_068137937.1 or WP_068142137.1

83. Phosphatidylglycerophosphate transport via ABC system (n-C18:0, periplasm)
   ATP [cytosol] + H2O [cytosol] + Phosphatidylglycerophosphate (dioctadecanoyl, n-C18:0) [cytosol] → ADP [cytosol] + H+ [cytosol] + Phosphate [cytosol] + Phosphatidylglycerophosphate (dioctadecanoyl, n-C18:0) [periplasm]
   Genes: WP_068137937.1 or WP_068142137.1

84. Phosphatidylglycerophosphate transport via ABC system (n-C18:1, periplasm)
   ATP [cytosol] + H2O [cytosol] + Phosphatidylglycerophosphate (dioctadec-11-enoyl, n-C18:1) [cytosol] → ADP [cytosol] + H+ [cytosol] + Phosphate [cytosol] + Phosphatidylglycerophosphate (dioctadec-11-enoyl, n-C18:1) [periplasm]
   Genes: WP_068137937.1 or WP_068142137.1

85. Protoheme transport via ABC system (periplasm), EC 3.6.3.41
   ATP [cytosol] + H2O [cytosol] + Protoheme [cytosol] → ADP [cytosol] + H+ [cytosol] + Phosphate [cytosol] + Protoheme [periplasm]

86. Phosphate transport in via three Na+ symporter (periplasm)
   3 Sodium [periplasm] + Phosphate [periplasm] → 3 Sodium [cytosol] + Phosphate [cytosol]
   Genes: WP_068142393.1

87. Inorganic diphosphatase (one proton translocation) (periplasm), EC 3.6.1.1
   H2O [cytosol] + Diphosphate [cytosol] → 2 Phosphate [cytosol] + H+ [periplasm]
   Genes: WP_068131306.1

88. H+/Propionate symporter (periplasm)
   H+ [periplasm] + Propionate (n-C3:0) [periplasm] → H+ [cytosol] + Propionate (n-C3:0) [cytosol]
   Genes: WP_068139287.1

89. Na+/Propionate symporter (periplasm)
   Sodium [periplasm] + Propionate (n-C3:0) [periplasm] → Sodium [cytosol] + Propionate (n-C3:0) [cytosol]
   Genes: WP_068139287.1 or WP_068142243.1

90. Na+/Proline-L symporter (periplasm)
   Sodium [periplasm] + L-Proline [periplasm] → Sodium [cytosol] + L-Proline [cytosol]
   Genes: WP_068142243.1

91. Pyruvate reversible transport via proton symport (periplasm)
   H+ [periplasm] + Pyruvate [periplasm] ⇌ H+ [cytosol] + Pyruvate [cytosol]
   Genes: WP_068139287.1

92. Pyruvate transport via sodium symport
   Sodium [periplasm] + Pyruvate [periplasm] → Sodium [cytosol] + Pyruvate [cytosol]
   Genes: WP_068139287.1

93. D-ribose transport via ABC system (periplasm), EC 3.6.3.17
   ATP [cytosol] + H2O [cytosol] + D-Ribose [periplasm] → ADP [cytosol] + H+ [cytosol] + Phosphate [cytosol] + D-Ribose [cytosol]
   Genes: WP_068141267.1

94. Salmochelin S4 transport via ABC system periplasm
   ATP [cytosol] + H2O [cytosol] + Salmochelin-S4 [cytosol] → ADP [cytosol] + H+ [cytosol] + Phosphate [cytosol] + Salmochelin-S4 [periplasm]
   Genes: WP_068142623.1

95. Sulfoacetate transport via ABC system (periplasm)
   ATP [cytosol] + H2O [cytosol] + Sulfoacetate [periplasm] → ADP [cytosol] + H+ [cytosol] + Phosphate [cytosol] + Sulfoacetate [cytosol]

96. Taurine transport via ABC system (periplasm), EC 3.6.3.36
   ATP [cytosol] + H2O [cytosol] + Taurine [periplasm] → ADP [cytosol] + H+ [cytosol] + Phosphate [cytosol] + Taurine [cytosol]

97. Vanillateproton symport transport
   H+ [periplasm] + Vanillate [periplasm] ⇌ H+ [cytosol] + Vanillate [cytosol]

98. Vanillinproton symport transport
   H+ [periplasm] + Vanillin [periplasm] ⇌ H+ [cytosol] + Vanillin [cytosol]

99. Zinc transport out via antiport (periplasm)
   Zinc [cytosol] + H+ [periplasm] + Potassium [periplasm] → H+ [cytosol] + Potassium [cytosol] + Zinc [periplasm]
   Genes: (WP_068132795.1 and WP_068133612.1 and WP_068133705.1 and WP_068136209.1) or (WP_068132795.1 and WP_068133637.1 and WP_068133640.1 and WP_084426901.1)

100. Arsenate reversible transport via symport (periplasm)
   H+ [periplasm] + Arsenate [periplasm] ⇌ Arsenate [cytosol] + H+ [cytosol]

101. Arsenate transporter via sodium antiport (periplasm)
   Arsenate [cytosol] + Sodium [periplasm] → Sodium [cytosol] + Arsenate [periplasm]
   Genes: WP_084426266.1

102. Iron (II) transport via ABC system (GTP) (periplasm)
   GTP [cytosol] + H2O [cytosol] + Fe2+ [periplasm] → Fe2+ [cytosol] + GDP [cytosol] + H+ [cytosol] + Phosphate [cytosol]
   Genes: WP_068132337.1

103. Iron(II) transport out via antiport (periplasm)
   Fe2+ [cytosol] + H+ [periplasm] + Potassium [periplasm] → H+ [cytosol] + Potassium [cytosol] + Fe2+ [periplasm]
   Genes: (WP_068132795.1 and WP_068133612.1 and WP_068133705.1 and WP_068136209.1) or (WP_068132795.1 and WP_068133637.1 and WP_068133640.1 and WP_084426901.1)

104. Indole transport via proton symport, irreversible (periplasm)
   H+ [cytosol] + Indole [cytosol] → H+ [periplasm] + Indole [periplasm]
   Genes: WP_068131870.1 or WP_068139187.1 or (WP_068131844.1 and WP_068131870.1) or (WP_068131844.1 and WP_068133201.1)

105. Indole transport via proton symport, reversible (periplasm)
   H+ [periplasm] + Indole [periplasm] ⇌ H+ [cytosol] + Indole [cytosol]

Genes: WP_068135389.1, WP_068139287.1, WP_084426266.1, WP_068133115.1, WP_068132795.1, WP_068133612.1, WP_068133705.1, WP_068136209.1, WP_068133637.1, WP_068133640.1, WP_084426901.1, WP_068132337.1, WP_068142207.1, WP_068141614.1, WP_084427824.1, WP_068139148.1, WP_068131284.1, WP_068131870.1, WP_068139187.1, WP_068131844.1, WP_068133201.1, WP_084426662.1, WP_068142137.1, WP_068138202.1, WP_068129959.1, WP_084428332.1, WP_068137937.1, WP_068142393.1, WP_068131306.1, WP_068142243.1, WP_068141267.1, WP_068142623.1

Subsystem: Transport, Inner Membrane